Organism: Marchantia polymorpha
Source: MapMan bin assignment (PLAZA 5.0)

Genes assigned to this bin (1):
- Mapoly0007s0262

MapMan bin: Protein biosynthesis > organelle machinery > mitochondrial ribosome > large ribosomal subunit proteome > component mtRPL19
Identifier: 17.7.1.1.18
Parent bin: Protein biosynthesis > organelle machinery > mitochondrial ribosome > large ribosomal subunit proteome
